Tryptophan metabolism - Thalassospira marina
KEGG pathway thac00380
Organism: Thalassospira marina (Prokaryotes > Bacteria > Alphaproteobacteria > Thalassospira)
Genes are placed on KEGG's reference pathway by orthology. The organism may not use every step.
Class: Metabolism > Amino acid metabolism

## Reactions
- L-Tryptophan => L-Formylkynurenine. L-Tryptophan + Oxygen <=> L-Formylkynurenine (R00678, EC 1.13.11.11). Catalysed by tryptophan 2,3-dioxygenase: kynA (CSC3H3_21315).
- 3-Hydroxy-L-kynurenine => 3-Hydroxyanthranilate. 3-Hydroxy-L-kynurenine + H2O <=> 3-Hydroxyanthranilate + L-Alanine (R02668, EC 3.7.1.3). Catalysed by kynureninase: kynU (CSC3H3_21310).
- 3-Hydroxyanthranilate => Cinnavalininate. 2 3-Hydroxyanthranilate + 4 Oxygen <=> Cinnavalininate + 2 Superoxide + 2 Hydrogen peroxide + 2 H+ (R02670, EC 1.11.1.21). Catalysed by catalase-peroxidase: katG (CSC3H3_22555).
- Indole-3-acetaldehyde => Indole-3-acetate. Indole-3-acetaldehyde + NAD+ + H2O <=> Indole-3-acetate + NADH + H+ (R02678, EC 1.2.1.3). Catalysed by aldehyde dehydrogenase (NAD+): CSC3H3_09855, CSC3H3_16215, CSC3H3_16395.
- 3-Indoleacetonitrile => Indole-3-acetate. 3-Indoleacetonitrile + 2 H2O <=> Indole-3-acetate + Ammonia (R03093, EC 3.5.5.1). Catalysed by nitrilase: CSC3H3_06185.
- L-Formylkynurenine => Formylanthranilate. L-Formylkynurenine + H2O <=> Formylanthranilate + L-Alanine (R03936, EC 3.7.1.3). Catalysed by kynureninase: kynU.
- L-Kynurenine => Anthranilate. L-Kynurenine + H2O <=> Anthranilate + L-Alanine (R00987, EC 3.7.1.3). Catalysed by kynureninase: kynU.
- 2-Oxoadipate => Glutaryl-CoA. 2-Oxoadipate + CoA + NAD+ <=> Glutaryl-CoA + CO2 + NADH + H+ (R01933, EC 1.2.1.-). Catalysed by dihydrolipoyl dehydrogenase: CSC3H3_01615, lpdA (CSC3H3_10035); 2-oxoglutarate dehydrogenase E2 component (dihydrolipoamide succinyltransferase): CSC3H3_01620.
- Glutaryl-CoA => Crotonoyl-CoA. Glutaryl-CoA + Electron-transferring flavoprotein <=> Crotonoyl-CoA + Reduced electron-transferring flavoprotein + CO2 (R02488, EC 1.3.8.6). Catalysed by glutaryl-CoA dehydrogenase: CSC3H3_16080.
- Crotonoyl-CoA => (S)-3-Hydroxybutanoyl-CoA. (S)-3-Hydroxybutanoyl-CoA <=> Crotonoyl-CoA + H2O (R03026, EC 4.2.1.17). Catalysed by enoyl-CoA hydratase: CSC3H3_20495.
- Acetoacetyl-CoA => Acetyl-CoA. 2 Acetyl-CoA <=> CoA + Acetoacetyl-CoA (R00238, EC 2.3.1.9). Catalysed by acetyl-CoA C-acetyltransferase: CSC3H3_00950, CSC3H3_17740.
- 5-Hydroxyindoleacetaldehyde => 5-Hydroxyindoleacetate. 5-Hydroxyindoleacetaldehyde + NAD+ + H2O <=> 5-Hydroxyindoleacetate + H+ + NADH (R04903, EC 1.2.1.3). Catalysed by aldehyde dehydrogenase (NAD+): CSC3H3_09855, CSC3H3_16215, CSC3H3_16395.
